A KEGG organism pathway
Organism: Clostridium cellulosi (Prokaryotes > Bacteria > Clostridia > unclassified Oscillospiraceae)
The steps and any description are KEGG's general ones. This genome's genes are matched to them by orthology.

Reactions
- L-Glutamate <=> Ammonia + 2-Oxoglutarate. L-Glutamate + NADP+ + H2O <=> 2-Oxoglutarate + Ammonia + NADPH + H+ (R00248, EC 1.4.1.13, 1.4.1.4). Catalysed by glutamate dehydrogenase (NADP+): gdh (CCDG5_0858); glutamate synthase (NADPH) small chain: sudA (CCDG5_0976).
- L-Glutamine + 2-Oxoglutarate => L-Glutamate. 2 L-Glutamate + NADP+ <=> L-Glutamine + 2-Oxoglutarate + NADPH + H+ (R00114, EC 1.4.1.13). Catalysed by glutamate synthase (NADPH) small chain: sudA.
- L-Glutamate => L-Glutamine. ATP + L-Glutamate + Ammonia <=> ADP + Orthophosphate + L-Glutamine (R00253, EC 6.3.1.2). Catalysed by glutamine synthetase: glnA3-1 (CCDG5_0285), glnA (CCDG5_0529), glnA3-2 (CCDG5_0790).
- L-Glutamine => Ammonia + L-Glutamate. L-Glutamine + H2O <=> L-Glutamate + Ammonia (R00256, EC 6.3.5.5). Catalysed by carbamoyl-phosphate synthase large subunit: carB (CCDG5_1007); carbamoyl-phosphate synthase small subunit: carA (CCDG5_1006).
- L-Glutamine => Carbamoyl phosphate. 2 ATP + L-Glutamine + HCO3- + H2O <=> 2 ADP + Orthophosphate + L-Glutamate + Carbamoyl phosphate (R00575, EC 6.3.5.5). Catalysed by carbamoyl-phosphate synthase large subunit: carB; carbamoyl-phosphate synthase small subunit: carA.
- L-Glutamine => D-Glucosamine 6-phosphate. L-Glutamine + D-Fructose 6-phosphate <=> L-Glutamate + D-Glucosamine 6-phosphate (R00768, EC 2.6.1.16). Catalysed by glutamine---fructose-6-phosphate transaminase (isomerizing): glmS (CCDG5_1122), CCDG5_1988.
- L-Glutamine => 5-Phosphoribosylamine. 5-Phosphoribosylamine + Diphosphate + L-Glutamate <=> L-Glutamine + 5-Phospho-alpha-D-ribose 1-diphosphate + H2O (R01072, EC 2.4.2.14). Catalysed by amidophosphoribosyltransferase: purF (CCDG5_0412).
- L-Aspartate => Oxaloacetate. L-Aspartate + H2O + Oxygen <=> Oxaloacetate + Ammonia + Hydrogen peroxide (R00357, EC 1.4.3.16). Catalysed by L-aspartate oxidase: nadB (CCDG5_1895).
- L-Aspartate <=> L-Asparagine. ATP + L-Aspartate + L-Glutamine + H2O <=> AMP + Diphosphate + L-Asparagine + L-Glutamate (R00578, EC 6.3.5.4). Catalysed by asparagine synthase (glutamine-hydrolysing): asnO (CCDG5_0318).
- L-Aspartate => N6-(1,2-Dicarboxyethyl)-AMP. GTP + IMP + L-Aspartate <=> GDP + Orthophosphate + N6-(1,2-Dicarboxyethyl)-AMP (R01135, EC 6.3.4.4). Catalysed by adenylosuccinate synthase: purA (CCDG5_0892).
- N6-(1,2-Dicarboxyethyl)-AMP => Fumarate. N6-(1,2-Dicarboxyethyl)-AMP <=> Fumarate + AMP (R01083, EC 4.3.2.2). Catalysed by adenylosuccinate lyase: ADSL (CCDG5_0037).
- L-Aspartate => N-Carbamoyl-L-aspartate. Carbamoyl phosphate + L-Aspartate <=> Orthophosphate + N-Carbamoyl-L-aspartate (R01397, EC 2.1.3.2). Catalysed by aspartate carbamoyltransferase catalytic subunit: pyrB (CCDG5_0559).
- L-Aspartate => N-(L-Arginino)succinate. ATP + L-Citrulline + L-Aspartate <=> AMP + Diphosphate + N-(L-Arginino)succinate (R01954, EC 6.3.4.5). Catalysed by argininosuccinate synthase: argG (CCDG5_1715).
- N-(L-Arginino)succinate => Fumarate. N-(L-Arginino)succinate <=> Fumarate + L-Arginine (R01086, EC 4.3.2.1). Catalysed by argininosuccinate lyase: argH (CCDG5_1714).

Name of this pathway: Alanine, aspartate and glutamate metabolism - Clostridium cellulosi
KEGG pathway ccel00250
Class: Metabolism > Amino acid metabolism
